NAD(+) biosynthesis in Jeotgalibaca dankookensis

Class: Cofactor biosynthesis. Proteins placed by automatic annotation (unreviewed entries).

Sub-pathway: nicotinate D-ribonucleotide from nicotinate
Step 1 of 1: nicotinate phosphoribosyltransferase (EC 6.3.4.21). Genes: pncB2 (BW727_102084, A0A1S6IS67)
  5-phospho-alpha-D-ribose 1-diphosphate + nicotinate + ATP + H2O = nicotinate beta-D-ribonucleotide + ADP + phosphate + diphosphate [RHEA:36163]

Sub-pathway: deamido-NAD(+) from nicotinate D-ribonucleotide
Step 1 of 1: nicotinate-nucleotide adenylyltransferase (EC 2.7.7.18). Genes: nadD (BW727_100428, A0A1S6IMV0)
  nicotinate beta-D-ribonucleotide + ATP + H(+) = deamido-NAD(+) + diphosphate [RHEA:22860]

Sub-pathway: NAD(+) from deamido-NAD(+) (ammonia route)
Step 1 of 1: NAD(+) synthase (EC 6.3.1.5). Genes: nadE (BW727_102085, A0A1S6IS89)
  deamido-NAD(+) + NH4(+) + ATP = AMP + diphosphate + NAD(+) + H(+) [RHEA:21188]
